# Protein homeostasis > ubiquitin-proteasome system > 26S proteasome > 19S regulatory particle > lid subcomplex > regulatory component RPN8

Organism: Manihot esculenta
Source: MapMan bin assignment (MapMan store resource 540)

Genes assigned to this bin (4):
LOC110619159, LOC110619267, LOC110622518, LOC110623979

Identifier: 19.2.5.2.2.5
Parent bin: Protein homeostasis > ubiquitin-proteasome system > 26S proteasome > 19S regulatory particle > lid subcomplex
